Selenocysteinyl-tRNA(Sec) biosynthesis in Brucella anthropi ATCC 49188

Class: Aminoacyl-tRNA biosynthesis. Proteins placed by automatic annotation (unreviewed entries).

Sub-pathway: L-seryl-tRNA(Sec) from L-serine and tRNA(Sec)
Step 1 of 1: serine--tRNA ligase (EC 6.1.1.11). Genes: serS (Oant_2342, A6X1F2)
  tRNA(Ser) + L-serine + ATP = L-seryl-tRNA(Ser) + AMP + diphosphate + H(+) [RHEA:12292]
  tRNA(Sec) + L-serine + ATP = L-seryl-tRNA(Sec) + AMP + diphosphate + H(+) [RHEA:42580]

Sub-pathway: selenocysteinyl-tRNA(Sec) from L-seryl-tRNA(Sec) (bacterial route)
Step 1 of 1: L-seryl-tRNA(Sec) selenium transferase (EC 2.9.1.1). Genes: selA (Oant_2867, A6X2X1)
  L-seryl-tRNA(Sec) + selenophosphate + H(+) = L-selenocysteinyl-tRNA(Sec) + phosphate [RHEA:22728]
